Pathway: Morphine addiction - Alexandromys fortis (reed vole)
KEGG pathway mfot05032
Organism: Alexandromys fortis (reed vole) (Eukaryotes > Animals > Mammals > Rodents)
The steps and any description are KEGG's general ones. This genome's genes are matched to them by orthology.
Class: Human Diseases > Substance dependence

## Interactions and regulation (reference wiring, genes placed by orthology)
- 4-Aminobutanoate activates Gabra3 group (Gabra3, Gabra6, Gabra1, Gabra5, Gabra4, Gabra2, Gabrb2, Gabrb3, Gabrb1, Gabrg2, Gabrg3, Gabrg1, Gabre, Gabrq, Gabrp, Gabrr2, Gabrr3, 126503663 [GABRR]) and Gabbr1/Gabbr2.
- Gabbr1/Gabbr2 activates Gnai3 group (Gnai3, Gnai2, Gnai1, Gnao1, Gnb1, Gnb2, Gnb3, Gnb4, Gnb5, Gng2, Gng3, Gng4, Gng5, Gng7, Gng8, Gng10, Gng11, Gng12, Gng13, Gngt1, Gngt2, 126512093 [GNAI], 126507651 [GNG2], 126515642 [GNG2], 126487356 [GNG5], 126489684 [GNG5], 126489890 [GNG5], 126499229 [GNG5], 126505515 [GNG5]).
- Gnai3 group activates Kcnj6.
- Morphine sulfate (USP)/Morphine hydrochloride hydrate (JP19)/Morphine (BAN) activates Oprm1.
- Oprm1 activates Gnai3 group.
- Gnai3 group activates Kcnj3 group (Kcnj3, Kcnj6, Kcnj9, Kcnj5).
- Gnai3 group inhibits Adcy1 group (Adcy1, Adcy2, Adcy3, Adcy4, Adcy5, Adcy6, Adcy7, Adcy8, Adcy9) and Cacna1a/Cacna1b.
- Adcy1 group activates 3',5'-Cyclic AMP.
- 3',5'-Cyclic AMP activates Prkaca/Prkacb/126512697 [PKA].
- Grk3 group (Grk3, Grk2, Grk4, Grk6, Grk5) activates Oprm1 by phosphorylation.
- Oprm1 activates 126508019 [GNAS]/126508023 [GNAS].
- Gnai3 group activates Adcy1 group.
- Prkaca/Prkacb/126512697 [PKA] activates Gnai3 group by phosphorylation.
- 126508019 [GNAS]/126508023 [GNAS] activates Adcy1 group.
- Dopamine activates Drd1.
- Drd1 activates 126508019 [GNAS]/126508023 [GNAS].
- Arrb1/Arrb2 binds Oprm1.
- Prkca/Prkcb/Prkcg activates Adcy1 group.
- Prkca/Prkcb/Prkcg activates Gnai3 group by phosphorylation.
- Adenosine activates Adora1.

## Genes
- Grk3 (126488006): beta-adrenergic receptor kinase 2 isoform X1 [K00910; EC 2.7.11.15]
- Grk2 (126498509): beta-adrenergic receptor kinase 1 [K00910; EC 2.7.11.15]
- Prkca (126514970): protein kinase C alpha type [K02677; EC 2.7.11.13]
- Drd1 (126502682): dopamine receptor D1 [K04144]
- Oprm1 (126497649): mu-type opioid receptor [K04215]
- Adora1 (126505002): adenosine receptor A1 [K04265]
- Cacna1a (126487773): voltage-dependent calcium channel P/Q type alpha-1A [K04344]
- Prkaca (126487741): cAMP-dependent protein kinase catalytic subunit alpha [K04345; EC 2.7.11.11]
- Prkacb (126512376): cAMP-dependent protein kinase catalytic subunit beta isoform X1 [K04345; EC 2.7.11.11]
- 126512697: cAMP-dependent protein kinase catalytic subunit alpha-like [K04345; EC 2.7.11.11]
- Gng12 (126493349): guanine nucleotide-binding protein G(I)/G(S)/G(O) subunit gamma-12 [K04347]
- Arrb1 (126508973): beta-arrestin-1 isoform X1 [K04439]
- Arrb2 (126514030): beta-arrestin-2 isoform X1 [K04439]
- Gnao1 (126502958): guanine nucleotide-binding protein G(o) subunit alpha isoform X1 [K04534]
- Gnb1 (126493216): guanine nucleotide-binding protein G(I)/G(S)/G(T) subunit beta-1 [K04536]
- Gnb2 (126493984): guanine nucleotide-binding protein G(I)/G(S)/G(T) subunit beta-2 [K04537]
- Gnb4 (126499250): guanine nucleotide-binding protein subunit beta-4 [K04538]
- Gnb5 (126491703): guanine nucleotide-binding protein subunit beta-5 [K04539]
- Gng3 (126498502): guanine nucleotide-binding protein G(I)/G(S)/G(O) subunit gamma-3 [K04540]
- Gng4 (126501666): guanine nucleotide-binding protein G(I)/G(S)/G(O) subunit gamma-4 [K04541]
- 126487356: guanine nucleotide-binding protein G(I)/G(S)/G(O) subunit gamma-5 [K04542]
- 126489684: guanine nucleotide-binding protein G(I)/G(S)/G(O) subunit gamma-5 [K04542]
- 126489890: guanine nucleotide-binding protein G(I)/G(S)/G(O) subunit gamma-5 [K04542]
- 126499229: guanine nucleotide-binding protein G(I)/G(S)/G(O) subunit gamma-5 [K04542]
- 126505515: guanine nucleotide-binding protein G(I)/G(S)/G(O) subunit gamma-5 [K04542]
- Gng5 (126512384): guanine nucleotide-binding protein G(I)/G(S)/G(O) subunit gamma-5 [K04542]
- Gng7 (126489349): guanine nucleotide-binding protein G(I)/G(S)/G(O) subunit gamma-7 [K04543]
- Gng8 (126494797): guanine nucleotide-binding protein G(I)/G(S)/G(O) subunit gamma-8 [K04544]
- Gng10 (126515228): guanine nucleotide-binding protein G(I)/G(S)/G(O) subunit gamma-10 [K04545]
- Gng11 (126493569): guanine nucleotide-binding protein G(I)/G(S)/G(O) subunit gamma-11 [K04546]
- Gng13 (126512992): guanine nucleotide-binding protein G(I)/G(S)/G(O) subunit gamma-13 [K04547]
- Gngt1 (126493570): guanine nucleotide-binding protein G(T) subunit gamma-T1 [K04548]
- Gngt2 (126510518): guanine nucleotide-binding protein G(I)/G(S)/G(O) subunit gamma-T2 [K04549]
- Gabbr1 (126494271): gamma-aminobutyric acid type B receptor subunit 1 [K04615]
- Gabbr2 (126509791): gamma-aminobutyric acid type B receptor subunit 2 [K04615]
- Gnai3 (126487932): guanine nucleotide-binding protein G(i) subunit alpha [K04630]
- Gnai2 (126499907): guanine nucleotide-binding protein G(i) subunit alpha [K04630]
- Gnai1 (126500134): guanine nucleotide-binding protein G(i) subunit alpha [K04630]
- 126512093: guanine nucleotide-binding protein G(i) subunit alpha [K04630]
- 126508019: guanine nucleotide-binding protein G(s) subunit alpha [K04632]
- 126508023: guanine nucleotide-binding protein G(s) subunit alpha [K04632]
- Cacna1b (126500249): voltage-dependent calcium channel N type alpha-1B [K04849]
- Kcnj3 (126500279): potassium inwardly-rectifying channel subfamily J member 3 [K04997]
- Kcnj5 (126487347): potassium inwardly-rectifying channel subfamily J member 5 [K04999]
- Kcnj6 (126513590): G protein-activated inward rectifier potassium channel 2 [K05000]
- Kcnj9 (126502023): potassium inwardly-rectifying channel subfamily J member 9 [K05002]
- Gabra3 (126489409): gamma-aminobutyric acid receptor subunit alpha-3 [K05175]
- Gabra6 (126499427): gamma-aminobutyric acid receptor subunit alpha-6 isoform X1 [K05175]
- Gabra1 (126499500): gamma-aminobutyric acid receptor subunit alpha-1 [K05175]
- Gabra5 (126500434): gamma-aminobutyric acid receptor subunit alpha-5 [K05175]
- Gabra4 (126506188): gamma-aminobutyric acid receptor subunit alpha-4 isoform X1 [K05175]
- Gabra2 (126506191): gamma-aminobutyric acid receptor subunit alpha-2 isoform X1 [K05175]
- Gabrb2 (126499432): gamma-aminobutyric acid receptor subunit beta-2 isoform X1 [K05181]
- Gabrb3 (126500425): gamma-aminobutyric acid receptor subunit beta-3 [K05181]
- Gabrb1 (126506190): gamma-aminobutyric acid receptor subunit beta-1 isoform X1 [K05181]
- Gabre (126489410): gamma-aminobutyric acid receptor subunit epsilon [K05185]
- Gabrg2 (126499501): gamma-aminobutyric acid receptor subunit gamma-2 isoform X1 [K05186]
- Gabrg3 (126500543): gamma-aminobutyric acid receptor subunit gamma-3 [K05186]
- Gabrg1 (126506438): gamma-aminobutyric acid receptor subunit gamma-1 [K05186]
- Gabrp (126499519): gamma-aminobutyric acid receptor subunit pi isoform X1 [K05189]
- Gabrr2 (126503655): gamma-aminobutyric acid receptor subunit rho-2 [K05190]
- 126503663: gamma-aminobutyric acid receptor subunit rho-1 [K05190]
- Gabrr3 (126505766): gamma-aminobutyric acid receptor subunit rho-3 [K05190]
- Gabrq (126489390): gamma-aminobutyric acid receptor subunit theta isoform X1 [K05192]
- Gnb3 (126514867): guanine nucleotide-binding protein G(I)/G(S)/G(T) subunit beta-3 [K07825]
- Gng2 (126491401): guanine nucleotide-binding protein G(I)/G(S)/G(O) subunit gamma-2 [K07826]
- 126507651: guanine nucleotide-binding protein G(I)/G(S)/G(O) subunit gamma-2 [K07826]
- 126515642: guanine nucleotide-binding protein G(I)/G(S)/G(O) subunit gamma-2 [K07826]
- Adcy1 (126500995): adenylate cyclase type 1 [K08041; EC 4.6.1.1]
- Adcy2 (126503179): adenylate cyclase type 2 [K08042; EC 4.6.1.1]
- Adcy3 (126490736): adenylate cyclase type 3 isoform X1 [K08043; EC 4.6.1.1]
- Adcy4 (126490851): adenylate cyclase type 4 isoform X1 [K08044; EC 4.6.1.1]
- Adcy5 (126512151): adenylate cyclase type 5 [K08045; EC 4.6.1.1]
- Adcy6 (126493775): adenylate cyclase type 6 [K08046; EC 4.6.1.1]
- Adcy7 (126487138): adenylate cyclase type 7 isoform X1 [K08047; EC 4.6.1.1]
- Adcy8 (126503596): adenylate cyclase type 8 [K08048; EC 4.6.1.1]
- Adcy9 (126492532): adenylate cyclase type 9 isoform X1 [K08049; EC 4.6.1.1]
- Grk4 (126500758): G protein-coupled receptor kinase 4 isoform X1 [K08291; EC 2.7.11.16]
- Grk6 (126502745): G protein-coupled receptor kinase 6 isoform X1 [K08291; EC 2.7.11.16]
- Grk5 (126505573): G protein-coupled receptor kinase 5 isoform X1 [K08291; EC 2.7.11.16]
- Pde4a (126490551): cAMP-specific 3',5'-cyclic phosphodiesterase 4A isoform X1 [K13293; EC 3.1.4.53]
- Pde4c (126491814): cAMP-specific 3',5'-cyclic phosphodiesterase 4C [K13293; EC 3.1.4.53]
- 126497969: cAMP-specific 3',5'-cyclic phosphodiesterase 4B [K13293; EC 3.1.4.53]
- Pde4d (126512529): cAMP-specific 3',5'-cyclic phosphodiesterase 4D isoform X1 [K13293; EC 3.1.4.53]
- Pde3b (126502284): cGMP-inhibited 3',5'-cyclic phosphodiesterase 3B [K13296; EC 3.1.4.17]
- Pde11a (126487181): dual 3',5'-cyclic-AMP and -GMP phosphodiesterase 11A [K13298; EC 3.1.4.17, 3.1.4.35]
- Pde1a (126487412): dual specificity calcium/calmodulin-dependent 3',5'-cyclic nucleotide phosphodiesterase 1A isoform X1 [K13755; EC 3.1.4.17]
- Pde1b (126491202): dual specificity calcium/calmodulin-dependent 3',5'-cyclic nucleotide phosphodiesterase 1B isoform X1 [K13755; EC 3.1.4.17]
- Pde1c (126509556): dual specificity calcium/calmodulin-dependent 3',5'-cyclic nucleotide phosphodiesterase 1C isoform X1 [K13755; EC 3.1.4.17]
- Slc32a1 (126506812): vesicular inhibitory amino acid transporter [K15015]
- Pde2a (126488845): cGMP-dependent 3',5'-cyclic phosphodiesterase isoform X1 [K18283; EC 3.1.4.17]
- Pde7a (126501421): high affinity cAMP-specific 3',5'-cyclic phosphodiesterase 7A isoform X1 [K18436; EC 3.1.4.53]
- Pde7b (126511920): cAMP-specific 3',5'-cyclic phosphodiesterase 7B isoform X1 [K18436; EC 3.1.4.53]
- Pde8b (126508555): high affinity cAMP-specific and IBMX-insensitive 3',5'-cyclic phosphodiesterase 8B isoform X1 [K18437; EC 3.1.4.53]
- Pde8a (126508723): high affinity cAMP-specific and IBMX-insensitive 3',5'-cyclic phosphodiesterase 8A isoform X1 [K18437; EC 3.1.4.53]
- Pde10a (126497601): cAMP and cAMP-inhibited cGMP 3',5'-cyclic phosphodiesterase 10A [K18438; EC 3.1.4.17, 3.1.4.35]
- Pde3a (126497257): cGMP-inhibited 3',5'-cyclic phosphodiesterase 3A [K19021; EC 3.1.4.17]
- Prkcb (126502354): protein kinase C beta type isoform X1 [K19662; EC 2.7.11.13]
- Prkcg (126493096): protein kinase C gamma type [K19663; EC 2.7.11.13]
